Phenylalanine metabolism in unclassified Roseburia (metagenomic species pangenome msp_0441)
Subsystem of Gut microbiome atlas model msp_0441, a genome-scale metabolic model of unclassified Roseburia (metagenomic species pangenome msp_0441). It holds 9 reactions.
The model file names no subsystems; reactions are grouped by the subsystem or pathway that their identifiers have in BiGG, VMH, KEGG or MetaCyc, so a group may be only a fragment of its pathway.

reaction | equation | compartment | EC | gene rule | PMID
rxn00171: acetaldehyde:NAD+ oxidoreductase (CoA-acetylating) | NAD + CoA + Acetaldehyde => NADH + Acetyl-CoA + H+ | cytosol | 1.2.1.10 | - | -
rxn00493: L-Phenylalanine:2-oxoglutarate aminotransferase | 2-Oxoglutarate + L-Phenylalanine <=> L-Glutamate + Phenylpyruvate | cytosol | 2.6.1.1, 2.6.1.1, 2.6.1.9, 2.6.1.5, 2.6.1.57, 2.6.1.58, 2.6.1.9 | - | -
rxn00999: Phenylpyruvate:oxygen oxidoreductase (hydroxylating,decarboxylating) | O2 + Phenylpyruvate => CO2 + 2-Hydroxyphenylacetate | cytosol | 1.13.11.27 | - | -
rxn00540: 4-hydroxy-2-oxopentanoate pyruvate-lyase | Pyruvate + Acetaldehyde <=> 4-Hydroxy-2-oxovalerate | cytosol | 4.1.3.39 | - | -
rxn01037: N-Benzoylglycine amidohydrolase | H2O + Hippurate <=> Glycine + Benzoate | cytosol | 3.5.1.32 | - | -
rxn01426: S-Adenosyl-L-methionine:caffeoyl-CoA 3-O-methyltransferase | S-Adenosyl-L-methionine + Caffeoyl-CoA => S-Adenosyl-homocysteine + H+ + Feruloyl-CoA | cytosol | 2.1.1.104 | - | -
rxn01843: 2-phenylacetamide amidohydrolase | H2O + H+ + 2-Phenylacetamide <=> NH3 + PACT | cytosol | 3.5.1.4 | - | -
rxn01842: Phenylacetate:CoA ligase | ATP + CoA + PACT => PPi + AMP + Phenylacetyl-CoA | cytosol | 6.2.1.30 | - | -
rxn04750: (S)-3-hydroxyacyl-CoA:NAD+ oxidoreductase | NADH + H+ + 3-Oxoadipyl-CoA => NAD + (3S)-3-Hydroxyadipyl-CoA | cytosol | 1.1.1.35 | - | -